4 hydroxyphenylacetate catabolism in Thermoanaerobaculum aquaticum MP 01
Subsystem of EMBL GEMs Thermoanaerobaculum aquaticum MP 01, a genome-scale metabolic model of Thermoanaerobaculum aquaticum MP 01. It holds 5 reactions and 2 genes.
The model file names no subsystems; reactions are grouped by the subsystem or pathway that their identifiers have in BiGG, VMH, KEGG or MetaCyc, so a group may be only a fragment of its pathway.

reaction | equation | compartment | EC | gene rule | PMID
4HOXPACMOF: 4 hydroxyphenylacetate 3 monooxygenase FADH2 | FADH2 + O2 + 4-Hydroxyphenylacetate -> FAD + H2O + 3-4-Dihydroxyphenylacetate | cytosol | 1.14.14.9 | - | -
DHPDO: 3 4 dihydroxyphenylacetate 2 3 dioxygenase | O2 + 3-4-Dihydroxyphenylacetate -> H+ + 2-Hydroxy-5-carboxymethylmuconate-Semialdehyde | cytosol | 1.13.11.15 | WP_038048253.1 | -
CMCMSAD: 4 carboxy 2 hydroxymuconate 6 semialdehyde dehydrogenase | H2O + NAD+ + 2-Hydroxy-5-carboxymethylmuconate-Semialdehyde -> 2 H+ + NADH + 5-Carboxymethyl-2-hydroxymuconate | cytosol | 1.2.1.60 | - | -
CMHMI: 5 carboxymethyl 2 hydroxymuconate delta isomerase | 5-Carboxymethyl-2-hydroxymuconate -> 5-Carboxy-2-oxohept-3-enedioate | cytosol | 5.3.3.10 | - | -
OPTCCL: 5 carboxy 2 oxohept 3 enedioate decarboxylation | H+ + 5-Carboxy-2-oxohept-3-enedioate -> CO2 + 2-Hydroxyhepta-2-4-dienedioate | cytosol | - | WP_038049509.1 | -

Genes: WP_038048253.1, WP_038049509.1